# Phytohormone action > abscisic acid > biosynthesis > neoxanthin biosynthesis cofactor (NXD1)

Organism: Olea europaea
Source: MapMan bin assignment (PLAZA 5.0)

Genes assigned to this bin (2):
- Oeu019435.1
- Oeu044507.2

Identifier: 11.1.1.3
Parent bin: Phytohormone action > abscisic acid > biosynthesis
